Pathway: DNA replication - Paraburkholderia atlantica CCGE1002
KEGG pathway bge03030
Organism: Paraburkholderia atlantica CCGE1002 (Prokaryotes > Bacteria > Betaproteobacteria > Paraburkholderia)
The steps and any description are KEGG's general ones. This genome's genes are matched to them by orthology.
Class: Genetic Information Processing > Replication and repair

A complex network of interacting proteins and enzymes is required for DNA replication. Generally, DNA replication follows a multistep enzymatic pathway. At the DNA replication fork, a DNA helicase (DnaB or MCM complex) precedes the DNA synthetic machinery and unwinds the duplex parental DNA in cooperation with the SSB or RPA. On the leading strand, replication occurs continuously in a 5 to 3 direction, whereas on the lagging strand, DNA replication occurs discontinuously by synthesis and joining of short Okazaki fragments. In prokaryotes, the leading strand replication apparatus consists of a DNA polymerase (pol III core), a sliding clamp (beta), and a clamp loader (gamma delta complex). The DNA primase (DnaG) is needed to form RNA primers. Normally, during replication of the lagging-strand DNA template, an RNA primer is removed either by an RNase H or by the 5 to 3 exonuclease activity of DNA pol I, and the DNA ligase joins the Okazaki fragments. In eukaryotes, three DNA polymerases (alpha, delta, and epsilon) have been identified. DNA primase forms a permanent complex with DNA polymerase alpha. PCNA and RFC function as a clamp and a clamp loader. FEN 1 and RNase H1 remove the RNA from the Okazaki fragments and DNA ligase I joins the DNA.

## Genes
* BC1002_2288: DNA polymerase III, epsilon subunit [K02342; EC 2.7.7.7]
* BC1002_2104: DNA polymerase III, epsilon subunit [K02342; EC 2.7.7.7]
* BC1002_0881: DNA polymerase III, alpha subunit [K02337; EC 2.7.7.7]
* BC1002_1395: DNA polymerase III, subunits gamma and tau [K02343; EC 2.7.7.7]
* BC1002_1486: DNA polymerase III, delta prime subunit [K02341; EC 2.7.7.7]
* BC1002_2640: DNA polymerase III, delta subunit [K02340; EC 2.7.7.7]
* BC1002_0703: DNA polymerase III chi subunit HolC [K02339; EC 2.7.7.7]
* BC1002_0002: DNA polymerase III, beta subunit [K02338; EC 2.7.7.7]
* BC1002_1362: replicative DNA helicase [K02314; EC 5.6.2.3]
* BC1002_5278: DNA primase [K02316; EC 2.7.7.101]
* BC1002_0336: single-strand binding protein [K03111]
* BC1002_6775: single-strand binding protein [K03111]
* BC1002_2103: ribonuclease H [K03469; EC 3.1.26.4]
* BC1002_1759: Ribonuclease H [K03470; EC 3.1.26.4]
* BC1002_5265: DNA polymerase I [K02335; EC 2.7.7.7]
* BC1002_1778: DNA ligase, NAD-dependent [K01972; EC 6.5.1.2]
